Organism: Eutrema salsugineum
Source: EsalsugineumCyc enzyme list, placed on PMN pathways by enzyme name (computationally predicted pathway/genome database)

Steps:
1. H+ + antheraxanthin + L-ascorbate => zeaxanthin + dehydroascorbate + H2O (EC 1.10.99.3)
   enzyme: violaxanthin de-epoxidase, encoded by THHALV10000126M.G, THHALV10007587M.G
   follows step 2
2. zeaxanthin + 2 reduced ferredoxin [iron-sulfur] cluster + 2 H+ + dioxygen => antheraxanthin + 2 oxidized ferredoxin [iron-sulfur] cluster + H2O (EC 1.14.13.90)
   enzyme: zeaxanthin epoxidase, encoded by THHALV10002747M.G, THHALV10000320M.G, THHALV10003769M.G
3. H+ + violaxanthin + L-ascorbate => antheraxanthin + dehydroascorbate + H2O (EC 1.10.99.3)
   enzyme: violaxanthin de-epoxidase, encoded by THHALV10000126M.G, THHALV10007587M.G
   follows step 4
4. antheraxanthin + 2 reduced ferredoxin [iron-sulfur] cluster + 2 H+ + dioxygen => violaxanthin + 2 oxidized ferredoxin [iron-sulfur] cluster + H2O (EC 1.14.13.90)
   enzyme: antheraxanthin epoxidase, encoded by THHALV10002747M.G, THHALV10000320M.G, THHALV10003769M.G
   follows step 2

Genes (5): THHALV10000126M.G, THHALV10007587M.G, THHALV10002747M.G, THHALV10000320M.G, THHALV10003769M.G

This is the pathway violaxanthin, antheraxanthin and zeaxanthin interconversion

Identifier: PWY-5945
Synonyms: xanthophyll cycle; VAZ cycle; violaxanthin, antheraxanthin and zeaxanthin cycle
Pathway class: C40 Carotenoid Biosynthesis; Metabolite Interconversion
Part of: superpathway of carotenoid biosynthesis in plants
Evidence in the reference record: computational, experimental
References: PMID 12237386

Summary (from the reference record of this pathway):
General information: Carotenoids with cyclic ends are integral constituents of plants, algae and cyanobacteria photosynthetic reaction centers. Animals, including humans, cannot synthesize carotenoids, although they are an essential source of retinoids and vitamin A. These isoprenoids pigments are lipid-soluble and are involved in a variety of functions including: protection against photooxidative stress through energy-dissipation of excess light absorbed by the antenna pigments; light-harvest for photosynthesis; the prominent lutein, as well as zeaxanthin, are involved in the reduction of cataract and macular degeneration; others are exploited as coloring agents in flowers and fruits to attract pollinators (and in industry as food colorant) and agents of seed dispersal; finally they are precursors for the plant growth hormone abscisic acid and vitamin A (for a succinct review of the applications of carotenoids, see [PMID 15012246]). Carotenoids are C40 isoprenoids which consist of eight isoprene units and can be divided in two major groups: carotene and xanthophylls. Carotenes are linear or cyclized hydrocarbons such as lycopene, α-carotene and β-carotene. Xanthophylls are oxygenated derivatives (epoxy, keto or hydroxyl groups) of carotenes; for example: lutein, zeaxanthin. The carotenoid composition varies from species to species; the concentration and composition of xanthophylls are affected by light intensity and the accumulation of specific carotenoids in fruit and flower chromoplasts is a highly, developmentally regulated process [PMID 12232210, 8485401]. Important carotenoids variations are observed during fruit ripening (for review, see [PMID 10205893]). Higher plant chloroplasts typically accumulate lutein, β-carotene, violaxanthin and neoxanthin in the thylakoid membrane-bound photosystems [PMID 1885603]. β-Carotene is generally found in the reaction center where it plays a critical photoprotective role by quenching triplet chlorophyll and singlet oxygen, and can undergo rapid degradation during photooxidation. Adjacent to the reaction centers, in the core complex proteins, β-carotene and lutein can be found [PMID 1885603, 8444169]. Finally, the surrounding antenna complexes contain xanthophylls (lutein, violaxanthin and neoxanthin) [PMID 1885603, 8444169]. In the chromoplasts of ripening fruits and flower petals, and in the chloroplasts of senescing leaves, the carotenoids are found in membranes or in oil bodies or other structures within the stroma. This pathway: The epoxidation reaction of the xanthophyll cycle consists of the conversion of zeaxanthin to antheraxanthin and violaxanthin and is carried out by the zeaxanthin epoxidase. The isolated cDNA for this enzyme from tobacco was used to identify potential epoxidases of other plants. It has been demonstrated that in Arabidopsis plants defective in osmotic stress-regulated gene induction the LOS6/ABA1 gene encodes a zeaxanthin epoxidase that functions in ABA biosynthesis [PMID 11779861].
